A KEGG organism pathway
Organism: Pochonia chlamydosporia (Eukaryotes > Fungi > Ascomycetes > Sordariomycetes)
Derived from the reference map by orthology, which does not show that the pathway is active here.
Only part of this genome's gene assignments is listed here.

## Genes
VFPPC_05766: glycogen synthase kinase-3 beta [K03083; EC 2.7.11.26]
VFPPC_04885: rho GTPase [K04392]
VFPPC_04440: small GTPase superfamily, Rho type [K04393]
VFPPC_01262: phosphatidylinositol 3-kinase tor2 [K07203; EC 2.7.11.1]

The pathway described above: Integrin signaling - Pochonia chlamydosporia
KEGG pathway pchm04518
